Metabolic network bigg_e_coli_core of Escherichia coli (strain K12): one group of reactions.

- Glutamine synthetase (GLNS): ATP + NH4(+) + L-glutamate => ADP + H(+) + L-glutamine + phosphate [cytoplasm]. Genes: glnA or puuA

Group: Ligases: forming carbon-nitrogen bonds (EC 6.3)
